Organism: Candida albicans WO-1. Proteins placed by automatic annotation (unreviewed entries).

Other members. Genes: CAWG_04336 (C4YIQ9), CAWG_04337 (C4YIR0), CAWG_03931 (C4YJB8), CAWG_04114 (C4YJU4)

Pathway: oxidative phosphorylation (energy metabolism) in Candida albicans WO-1.
